Organism: Oceanicella actignis. Proteins placed by automatic annotation (unreviewed entries).

Member: preQ1 synthase (EC 1.7.1.13). Genes: queF (SAMN05216200_10420, A0A1M7T1H7)
  7-aminomethyl-7-carbaguanine + 2 NADP(+) = 7-cyano-7-carbaguanine + 2 NADPH + 3 H(+) [RHEA:13409]
Member: tRNA-guanosine(34) preQ1 transglycosylase (EC 2.4.2.29). Genes: tgt (SAMN05216200_106107, A0A1M7TGF1)
  7-aminomethyl-7-carbaguanine + guanosine(34) in tRNA = 7-aminomethyl-7-carbaguanosine(34) in tRNA + guanine [RHEA:24104]
Member: S-adenosylmethionine:tRNA ribosyltransferase-isomerase (EC 2.4.99.17). Genes: queA (SAMN05216200_11247, A0A1M7TZY3)
  7-aminomethyl-7-carbaguanosine(34) in tRNA + S-adenosyl-L-methionine = epoxyqueuosine(34) in tRNA + adenine + L-methionine + 2 H(+) [RHEA:32155]
Member: epoxyqueuosine reductase (EC 1.17.99.6). Genes: queG (SAMN05216200_10563, A0A1M7T8T1)
  epoxyqueuosine(34) in tRNA + AH2 = queuosine(34) in tRNA + A + H2O [RHEA:32159]

Pathway: tRNA-queuosine biosynthesis (trna modification) in Oceanicella actignis.
